Organism: Davidia involucrata
Source: MapMan bin assignment (PLAZA 5.0)

Genes assigned to this bin (2):
- Dinv11293
- Dinv11297

MapMan bin: RNA processing > pre-mRNA splicing > U2-type-intron-specific major spliceosome > U1 small nuclear ribonucleoprotein particle (snRNP) > protein factor (U1C)
Identifier: 16.2.1.1.3
Parent bin: RNA processing > pre-mRNA splicing > U2-type-intron-specific major spliceosome > U1 small nuclear ribonucleoprotein particle (snRNP)
